Pathway: Efferocytosis - Diaphorobacter nitroreducens
KEGG pathway dpy04148
Organism: Diaphorobacter nitroreducens (Prokaryotes > Bacteria > Betaproteobacteria > Diaphorobacter)
The steps and any description are KEGG's general ones. This genome's genes are matched to them by orthology.
Class: Cellular Processes > Transport and catabolism

Genes:
  BA022_13695: arginase [K01476; EC 3.5.3.1]
  BA022_10970: ubiquinol-cytochrome c reductase iron-sulfur subunit [K00411; EC 7.1.1.8]
  BA022_14120: ubiquinol-cytochrome c reductase iron-sulfur subunit [K00411; EC 7.1.1.8]
